One subsystem of EMBL GEMs Tenacibaculum mesophilum DSM 13764, a genome-scale metabolic model of Tenacibaculum mesophilum DSM 13764: 3 reactions and 2 genes.
The model file names no subsystems; reactions are grouped by the subsystem or pathway that their identifiers have in BiGG, VMH, KEGG or MetaCyc, so a group may be only a fragment of its pathway.

- Glyoxylate + H2O + NAD+ => 2 H+ + NADH + Oxalate in the cytosol. Glyoxylate oxidase, encoded by F9Y86_RS01920.
- Glycine + H2O + O2 => Glyoxylate + Hydrogen peroxide + Ammonium in the cytosol. Glycine oxidase (EC 1.4.3.19, 1.4.3.3), encoded by F9Y86_RS10800.
- Glyoxylate + L-Serine <=> Glycine + Hydroxypyruvate in the cytosol. Serine-glyoxilate aminotransferase (EC 2.6.1.45), no gene assigned.

Subsystem: Glyoxylate and dicarboxylate metabolism